Organism: Populus trichocarpa
Source: MapMan bin assignment (PLAZA 5.0)

Genes assigned to this bin (1):
- LOC7476259 (fe-S cluster assembly factor HCF101, chloroplastic)

MapMan bin: Coenzyme metabolism > iron-sulfur cluster assembly machinery > plastidial SUF system > transfer phase > scaffold protein (HCF101)
Identifier: 7.11.1.2.3
Parent bin: Coenzyme metabolism > iron-sulfur cluster assembly machinery > plastidial SUF system > transfer phase
